Phospholipid biosynthesis in Parasphaerochaeta coccoides DSM 17374

Genome GCF_000208385.1 (Spirochaetota); 4 of 8 orthologous groups present.

- PlsC, 1-acyl-sn-glycerol-3-phosphate acyltransferase (COG0204; EC 2.3.1.51): SPICO_RS02180 (WP_013739057.1, 305 aa), SPICO_RS06800 (WP_013739929.1, 250 aa), SPICO_RS09475 (WP_083810471.1, 409 aa)
- Cls, Phosphatidylserine/phosphatidylglycerophosphate/cardiolipin synthase (COG1502; EC 2.7.8.8): SPICO_RS01485 (WP_148228978.1, 511 aa), SPICO_RS05535 (WP_041395095.1, 430 aa)
- PgsA, Phosphatidylglycerophosphate synthase (COG0558; EC 2.7.8.5): SPICO_RS01075 (WP_013738851.1, 198 aa)
- PgpB, Membrane-associated phospholipid phosphatase (COG0671; EC 3.1.3.27): SPICO_RS01385 (WP_013738908.1, 306 aa)
Not found in this genome: PlsB (COG2937), CdsA (COG0575), Psd (COG0688), PgpA (COG1267)
